Teichoic acid biosynthesis - Bacillus thuringiensis serovar konkukian 97-27
KEGG pathway btk00552
Organism: Bacillus thuringiensis serovar konkukian 97-27 (Prokaryotes > Bacteria > Bacilli > Bacillus)
The steps and any description are KEGG's general ones. This genome's genes are matched to them by orthology.
Class: Metabolism > Glycan biosynthesis and metabolism

Teichoic acids (TAs) are a class of cell surface glycopolymers found in the cell wall of Gram-positive bacteria. They are anionic polymers consisting of glycerol phosphate (GroP) or ribitol phosphate (RboP) repeat units linked by phosphodiester bonds. There are two types of teichoic acids: wall teichoic acid (WTA), which is attached to peptidoglycan by a disaccharide linkage unit, and lipoteichoic acid (LTA), which is attached to the plasma membrane by the Glc-DAG anchor. The repat units of both WTA and LTA may further be modified by glycosyl residues and/or D-alanine esters, generating structural variations.

[Reactions]
- di-trans,poly-cis-Undecaprenyl diphosphate => di-trans,poly-cis-Undecaprenyl phosphate. di-trans,poly-cis-Undecaprenyl diphosphate + H2O <=> di-trans,poly-cis-Undecaprenyl phosphate + Orthophosphate (R05627, EC 3.6.1.27). Catalysed by undecaprenyl-diphosphatase: bacA (BT9727_0251), bacA (BT9727_0593), bacA (BT9727_1268), bacA (BT9727_2479); undecaprenyl-diphosphatase: probable phosphatase (BT9727_2194), BT9727_2292, BT9727_2430, bcrC (BT9727_2497).
- D-Alanine + (DAG)1 (Glc)2 (GlcNAc)1 (Gro)2 (*)1 (P)2 => (Ala)1 (DAG)1 (Glc)2 (GlcNAc)1 (Gro)2 (*)1 (P)2. ATP + D-Alanine + G13185 <=> AMP + Diphosphate + G13186 (R12812, EC 6.1.1.13). Catalysed by D-alanine--poly(phosphoribitol) ligase subunit 1: dltA (BT9727_1259); membrane protein involved in D-alanine export: dltB (BT9727_1258); D-alanine transfer protein: dltD (BT9727_1256), dltD (BT9727_2606); D-alanine--poly(phosphoribitol) ligase subunit 2: dltC (BT9727_1257).
- D-Alanine + (DAG)1 (Gal)2 (Glc)1 (Gro)2 (*)1 (P)2 => (Ala)1 (DAG)1 (Gal)2 (Glc)1 (Gro)2 (*)1 (P)2. ATP + D-Alanine + G13192 <=> AMP + Diphosphate + G13193 (R12904, EC 6.1.1.13). Catalysed by D-alanine--poly(phosphoribitol) ligase subunit 1: dltA; membrane protein involved in D-alanine export: dltB; D-alanine transfer protein: dltD; D-alanine--poly(phosphoribitol) ligase subunit 2: dltC.
- UDP-N-acetyl-D-glucosamine + di-trans,poly-cis-Undecaprenyl phosphate => N-Acetyl-alpha-D-glucosaminyl-diphospho-ditrans,octacis-undecaprenol. UDP-N-acetyl-D-glucosamine + di-trans,poly-cis-Undecaprenyl phosphate <=> N-Acetyl-alpha-D-glucosaminyl-diphospho-ditrans,octacis-undecaprenol + UMP (R12859, EC 2.7.8.33). Catalysed by UDP-GlcNAc:undecaprenyl-phosphate/decaprenyl-phosphate GlcNAc-1-phosphate transferase: BT9727_4880.
- N-Acetyl-alpha-D-glucosaminyl-diphospho-ditrans,octacis-undecaprenol + UDP-N-acetyl-D-mannosamine => N-Acetyl-beta-D-mannosaminyl-(1->4)-N-acetyl-alpha-D-glucosaminyl-diphospho-ditrans,octacis-undecaprenol. UDP-N-acetyl-D-mannosamine + N-Acetyl-alpha-D-glucosaminyl-diphospho-ditrans,octacis-undecaprenol <=> N-Acetyl-beta-D-mannosaminyl-(1->4)-N-acetyl-alpha-D-glucosaminyl-diphospho-ditrans,octacis-undecaprenol + UDP (R06129, EC 2.4.1.187). Catalysed by N-acetylglucosaminyldiphosphoundecaprenol N-acetyl-beta-D-mannosaminyltransferase: BT9727_2627, tarA (BT9727_5099).
- D-Alanine + alpha-Glycosylated WTA => (Ala)1 (Glc)1 (GlcNAc)1 (Gro)2 (ManNAc)1 (*)1 (P)2 (PP-Und)1. ATP + D-Alanine + alpha-Glycosylated WTA <=> AMP + Diphosphate + G13180 (R12863, EC 6.1.1.13). Catalysed by D-alanine--poly(phosphoribitol) ligase subunit 1: dltA; membrane protein involved in D-alanine export: dltB; D-alanine transfer protein: dltD; D-alanine--poly(phosphoribitol) ligase subunit 2: dltC.
- D-Alanine + beta-Glycosylated WTA => (Ala)1 (Glc)1 (GlcNAc)1 (Gro)1 (ManNAc)1 (Rib-ol)2 (*)1 (P)3 (PP-Und)1. ATP + D-Alanine + beta-Glycosylated WTA <=> AMP + Diphosphate + G13171 (R12867, EC 6.1.1.13). Catalysed by D-alanine--poly(phosphoribitol) ligase subunit 1: dltA; membrane protein involved in D-alanine export: dltB; D-alanine transfer protein: dltD; D-alanine--poly(phosphoribitol) ligase subunit 2: dltC.
- D-Alanine + alpha-O-GlcNAcylated WTA => (Ala)1 (GlcNAc)2 (Gro)2 (ManNAc)1 (Rib-ol)1 (*)1 (P)3 (PP-Und)1. ATP + D-Alanine + alpha-O-GlcNAcylated WTA <=> AMP + Diphosphate + G13175 (R12871, EC 6.1.1.13). Catalysed by D-alanine--poly(phosphoribitol) ligase subunit 1: dltA; membrane protein involved in D-alanine export: dltB; D-alanine transfer protein: dltD; D-alanine--poly(phosphoribitol) ligase subunit 2: dltC.
- D-Alanine + beta-O-GlcNAcylated WTA => (Ala)1 (GlcNAc)2 (Gro)2 (ManNAc)1 (Rib-ol)1 (*)1 (P)3 (PP-Und)1. ATP + D-Alanine + beta-O-GlcNAcylated WTA <=> AMP + Diphosphate + G13177 (R12873, EC 6.1.1.13). Catalysed by D-alanine--poly(phosphoribitol) ligase subunit 1: dltA; membrane protein involved in D-alanine export: dltB; D-alanine transfer protein: dltD; D-alanine--poly(phosphoribitol) ligase subunit 2: dltC.
- D-Alanine + (GlcNAc)2 (Gro)2 (ManNAc)1 (Rib-ol)1 (*)1 (P)3 (PP-Und)1 => (Ala)1 (GlcNAc)2 (Gro)2 (ManNAc)1 (Rib-ol)1 (*)1 (P)3 (PP-Und)1. ATP + D-Alanine + G13178 <=> AMP + Diphosphate + G13179 (R12875, EC 6.1.1.13). Catalysed by D-alanine--poly(phosphoribitol) ligase subunit 1: dltA; membrane protein involved in D-alanine export: dltB; D-alanine transfer protein: dltD; D-alanine--poly(phosphoribitol) ligase subunit 2: dltC.
- UDP-D-glucose + 1,2-Diacyl-sn-glycerol => beta-Glc-DAG. UDP-D-glucose + 1,2-Diacyl-sn-glycerol <=> UDP + beta-Glc-DAG (R12898, EC 2.4.1.315). Catalysed by processive 1,2-diacylglycerol beta-glucosyltransferase: ugtP (BT9727_0426).
- UDP-D-glucose + beta-Glc-DAG => Glc2-DAG. UDP-D-glucose + beta-Glc-DAG <=> UDP + Glc2-DAG (R12899, EC 2.4.1.315). Catalysed by processive 1,2-diacylglycerol beta-glucosyltransferase: ugtP.
- Phosphatidylglycerol + Glc2-DAG => GroP-Glc2DAG. Phosphatidylglycerol + Glc2-DAG <=> 1,2-Diacyl-sn-glycerol + GroP-Glc2DAG (R12900, EC 2.7.8.20). Catalysed by lipoteichoic acid synthase: possible sulfatase (BT9727_1300), BT9727_2688, BT9727_3505, BT9727_4913.
- Phosphatidylglycerol + GroP-Glc2DAG => Polyglycerolphosphate lipoteichoic acid. n Phosphatidylglycerol + GroP-Glc2DAG <=> n 1,2-Diacyl-sn-glycerol + Polyglycerolphosphate lipoteichoic acid (R12901). Catalysed by lipoteichoic acid synthase: possible sulfatase, BT9727_2688, BT9727_3505, BT9727_4913.
- Phosphatidylglycerol + GroP-Gal-Glc-DAG => Polyglycerolphosphate lipoteichoic acid. n Phosphatidylglycerol + GroP-Gal-Glc-DAG <=> n 1,2-Diacyl-sn-glycerol + Polyglycerolphosphate lipoteichoic acid (R12813). Catalysed by lipoteichoic acid synthase: possible sulfatase, BT9727_2688, BT9727_3505, BT9727_4913.

[Other genes on the map]
- lytR (BT9727_0516): transcriptional regulator, LytR family [K01005; EC 2.7.8.-]
- BT9727_0694: transcriptional regulator, LytR family [K01005; EC 2.7.8.-]
- BT9727_1804: transcriptional regulator, LytR family [K01005; EC 2.7.8.-]
- lytR (BT9727_3347): transcriptional regulator LytR, attenuator for lytABC and lytR expression [K01005; EC 2.7.8.-]
- lytR (BT9727_4877): transcriptional regulator, LytR family [K01005; EC 2.7.8.-]
- lytR (BT9727_4947): transcription antiterminator LytR [K01005; EC 2.7.8.-]

[Compounds on the reference map, across all species]
UDP-N-acetyl-alpha-D-glucosamine; Choline; D-Alanine; CDP-choline; Phosphatidylglycerol; CDP-glycerol; Choline phosphate; 1,2-Diacyl-sn-glycerol; CDP-ribitol; di-trans,poly-cis-Undecaprenyl diphosphate; UDP-2-acetamido-4-dehydro-2,6-dideoxyglucose; di-trans,poly-cis-Undecaprenyl phosphate; N-Acetyl-beta-D-mannosaminyl-(1->4)-N-acetyl-alpha-D-glucosaminyl-diphospho-ditrans,octacis-undecaprenol; UDP-D-glucose; UDP-D-galactose; UDP-N-acetyl-D-glucosamine; UDP-N-acetyl-D-galactosamine; UDP-N-acetyl-D-mannosamine; beta-GlcNAc-P-undecaprenol; N-Acetyl-alpha-D-glucosaminyl-diphospho-ditrans,octacis-undecaprenol; 4-O-[(2R)-1-Glycerophospho]-N-acetyl-beta-D-mannosaminyl-(1->4)-N-acetyl-alpha-D-glucosaminyl-diphospho-ditrans,octacis-undecaprenol; PolyGroP-WTA; alpha-Glycosylated WTA; Und-PP-GlcNAc-ManNAc-GroP-RboP; PolyRboP-WTA; beta-Glycosylated WTA; (Ala)1 (Glc)1 (GlcNAc)1 (Gro)1 (ManNAc)1 (Rib-ol)2 (*)1 (P)3 (PP-Und)1; (GlcNAc)1 (Gro)2 (ManNAc)1 (P)2 (PP-Und)1; (GlcNAc)1 (Gro)2 (ManNAc)1 (Rib-ol)1 (*)1 (P)3 (PP-Und)1; alpha-O-GlcNAcylated WTA; (Ala)1 (GlcNAc)2 (Gro)2 (ManNAc)1 (Rib-ol)1 (*)1 (P)3 (PP-Und)1; beta-O-GlcNAcylated WTA; (Ala)1 (GlcNAc)2 (Gro)2 (ManNAc)1 (Rib-ol)1 (*)1 (P)3 (PP-Und)1; (GlcNAc)2 (Gro)2 (ManNAc)1 (Rib-ol)1 (*)1 (P)3 (PP-Und)1; (Ala)1 (GlcNAc)2 (Gro)2 (ManNAc)1 (Rib-ol)1 (*)1 (P)3 (PP-Und)1; (Ala)1 (Glc)1 (GlcNAc)1 (Gro)2 (ManNAc)1 (*)1 (P)2 (PP-Und)1; beta-Glc-DAG; Glc2-DAG; GroP-Glc2DAG; Polyglycerolphosphate lipoteichoic acid; (DAG)1 (Glc)2 (GlcNAc)1 (Gro)2 (*)1 (P)2; (Ala)1 (DAG)1 (Glc)2 (GlcNAc)1 (Gro)2 (*)1 (P)2; alpha-Glc-DAG; GalGlc-DAG; GroP-Gal-Glc-DAG; Polyglycerolphosphate lipoteichoic acid; Und-P-Gal; (DAG)1 (Gal)2 (Glc)1 (Gro)2 (*)1 (P)2; (Ala)1 (DAG)1 (Gal)2 (Glc)1 (Gro)2 (*)1 (P)2; UDP-AATGal; (FucNAc4N)1 (PP-Und)1; (FucNAc4N)1 (Glc)1 (PP-Und)1; (FucNAc4N)1 (Glc)1 (Rib-ol)1 (P)1 (PP-Und)1; (FucNAc4N)1 (GalNAc)1 (Glc)1 (Rib-ol)1 (P)1 (PP-Und)1; (FucNAc4N)1 (GalNAc)2 (Glc)1 (Rib-ol)1 (P)1 (PP-Und)1; (Cho)1 (FucNAc4N)1 (GalNAc)2 (Glc)1 (Rib-ol)1 (P)2 (PP-Und)1; (Cho)2 (FucNAc4N)1 (GalNAc)2 (Glc)1 (Rib-ol)1 (P)3 (PP-Und)1; (Cho)4 (FucNAc4N)2 (GalNAc)4 (Glc)2 (Rib-ol)2 (*)1 (P)6 (PP-Und)1; (Cho)4 (DAG)1 (FucNAc4N)2 (GalNAc)4 (Glc)3 (Rib-ol)2 (*)1 (P)6

[Related pathways]
- Glycerolipid metabolism; Terpenoid backbone biosynthesis
